Chorismate biosynthesis in Hyphomicrobium denitrificans ATCC 51888

Class: Metabolic intermediate biosynthesis. Proteins placed by automatic annotation (unreviewed entries).

Sub-pathway: chorismate from D-erythrose 4-phosphate and phosphoenolpyruvate
Step 2 of 7: 3-dehydroquinate synthase (EC 4.2.3.4); shikimate kinase (EC 2.7.1.71). Genes: aroB (Hden_3170, D8JW86)
  7-phospho-2-dehydro-3-deoxy-D-arabino-heptonate = 3-dehydroquinate + phosphate [RHEA:21968]
  shikimate + ATP = 3-phosphoshikimate + ADP + H(+) [RHEA:13121]
Step 3 of 7: 3-dehydroquinate dehydratase (EC 4.2.1.10). Genes: aroQ (Hden_0839, D8JU66)
  3-dehydroquinate = 3-dehydroshikimate + H2O [RHEA:21096]
Step 4 of 7: shikimate dehydrogenase (NADP(+)) (EC 1.1.1.25). Genes: aroE (Hden_3272, D8JWV7)
  shikimate + NADP(+) = 3-dehydroshikimate + NADPH + H(+) [RHEA:17737]
Step 6 of 7: 3-phosphoshikimate 1-carboxyvinyltransferase (EC 2.5.1.19). Genes: aroA (Hden_2329, D8JRQ8)
  3-phosphoshikimate + phosphoenolpyruvate = 5-O-(1-carboxyvinyl)-3-phosphoshikimate + phosphate [RHEA:21256]
Step 7 of 7: chorismate synthase (EC 4.2.3.5). Genes: aroC (Hden_1972, D8JPN9)
  5-O-(1-carboxyvinyl)-3-phosphoshikimate = chorismate + phosphate [RHEA:21020]
